Organism: Sorghum bicolor
Source: PlantRegMap
Method: promoter motif matches that lie in conserved elements or pass the FunTFBS conservation filter

Targets with a functional binding site (FunTFBS) (1):
Sobic.005G102300

Targets with a motif in a conserved element (24):
Sobic.001G110950, Sobic.001G196900, Sobic.001G233700, Sobic.001G250200, Sobic.002G018250, Sobic.002G317400, Sobic.003G240600, Sobic.003G244000, Sobic.003G277850, Sobic.003G278300, Sobic.003G296500, Sobic.004G060400, Sobic.004G060500, Sobic.004G248000, Sobic.004G347400, Sobic.006G099400, Sobic.006G099501, Sobic.006G261300, Sobic.007G017300, Sobic.009G138800, Sobic.009G151600, Sobic.010G123000, Sobic.010G140800, Sobic.010G162000

Regulon: Sobic.004G070900 targets
